Organism: Pedobacter kyungheensis. Proteins placed by automatic annotation (unreviewed entries).

Member: acyl phosphate:glycerol-3-phosphate acyltransferase (EC 2.3.1.275). Genes: plsY (OC25_24525, A0A0C1D1T5)
  an acyl phosphate + sn-glycerol 3-phosphate = a 1-acyl-sn-glycero-3-phosphate + phosphate [RHEA:34075]
Member: phosphate acyltransferase (EC 2.3.1.274). Genes: plsX (OC25_21740, A0A0C1FHZ1)
  a fatty acyl-[ACP] + phosphate = an acyl phosphate + holo-[ACP] [RHEA:42292]

Pathway: phospholipid metabolism (lipid metabolism) in Pedobacter kyungheensis.
